Glyoxylate Metabolism in Lysinibacillus manganicus DSM 26584
Subsystem of EMBL GEMs Lysinibacillus manganicus DSM 26584, a genome-scale metabolic model of Lysinibacillus manganicus DSM 26584. It holds 3 reactions and 2 genes.
The model file names no subsystems; reactions are grouped by the subsystem or pathway that their identifiers have in BiGG, VMH, KEGG or MetaCyc, so a group may be only a fragment of its pathway.

reaction | equation | compartment | EC | gene rule | PMID
Glycerate kinase | ATP + (R)-Glycerate -> 3-Phospho-D-glycerate + ADP + H+ | cytosol | 2.7.1.31 | WP_036187998.1 | -
Glycolate dehydrogenase (NAD) | Glyoxylate + H+ + NADH -> Glycolate + NAD+ | cytosol | 1.1.1.79 | WP_036188026.1 | -
Glycolate dehydrogenase (NADP) | Glyoxylate + H+ + NADPH -> Glycolate + NADP+ | cytosol | 1.1.1.79 | WP_036188026.1 | -